Organism: Miscanthus sinensis
Source: MapMan bin assignment (PLAZA 5.0)

Genes assigned to this bin (5):
Misin03G368000, Misin11G108400, Misin04G402700, Misin12G111400, Misin03G367200

MapMan bin: Cell cycle organisation > DNA replication > telomere replication > telomerase ribonucleoprotein complex > associated component POT
Identifier: 13.2.5.1.2
Parent bin: Cell cycle organisation > DNA replication > telomere replication > telomerase ribonucleoprotein complex
